Pathway: Integrated stress response (ISR) signaling pathway - Oxynema aestuarii
KEGG pathway oxy04156
Organism: Oxynema aestuarii (Prokaryotes > Bacteria > Cyanobacteriota > Oxynema)
Projected from a reference pathway through KEGG orthologs, so not all of it need apply to this organism.
Class: Cellular Processes > Cell growth and death

Genes
  htpG (HCG48_22155): molecular chaperone HtpG [K04079]
  HCG48_07805: tRNA-Ile [K14230]
  HCG48_14380: tRNA-Met [K14230]
  HCG48_17275: tRNA-Met [K14230]
  dnaK (HCG48_04330): molecular chaperone DnaK [K04043]
  dnaK (HCG48_04800): molecular chaperone DnaK [K04043]
  dnaK (HCG48_18255): molecular chaperone DnaK [K04043]
  HCG48_23185: Hsp70 family protein [K04043]
  groL (HCG48_02150): chaperonin GroEL [K04077; EC 5.6.1.7]
  groL (HCG48_08515): chaperonin GroEL [K04077; EC 5.6.1.7]
